Organism: Daucus carota
Source: MapMan bin assignment (PLAZA 5.0)

Clathrin coated (CCV) machinery (68):
DCAR_022975, DCAR_006214, DCAR_023214, DCAR_000743, DCAR_012920, DCAR_018601, DCAR_010138, DCAR_019187, DCAR_028582, DCAR_011827, DCAR_001503, DCAR_026893, DCAR_029787, DCAR_016693, DCAR_028635, DCAR_023433, DCAR_011292, DCAR_019743, DCAR_022471, DCAR_029313, DCAR_011305, DCAR_008277, DCAR_002651, DCAR_022575, DCAR_013929,
DCAR_029312, DCAR_025292, DCAR_010050, DCAR_004817, DCAR_013831, DCAR_031993, DCAR_019258, DCAR_009922, DCAR_023539, DCAR_015485, DCAR_021835, DCAR_004500, DCAR_009850, DCAR_005820, DCAR_007062, DCAR_004536, DCAR_003284, DCAR_031137, DCAR_017968, DCAR_009318, DCAR_026113, DCAR_008367, DCAR_024138, DCAR_018747, DCAR_032260,
DCAR_014375, DCAR_021762, DCAR_022281, DCAR_022536, DCAR_028840, DCAR_005564, DCAR_031089, DCAR_030580, DCAR_020453, DCAR_019957, DCAR_025958, DCAR_005624, DCAR_024912, DCAR_016035, DCAR_027609, DCAR_012748, DCAR_008047, DCAR_019514

Coat protein recruiting (41):
DCAR_001897, DCAR_001916, DCAR_002916, DCAR_003246, DCAR_003853, DCAR_005427, DCAR_005634, DCAR_005733, DCAR_006872, DCAR_007082, DCAR_007843, DCAR_008267, DCAR_008704, DCAR_009004, DCAR_009088, DCAR_009588, DCAR_011077, DCAR_011871, DCAR_012321, DCAR_014955, DCAR_014959, DCAR_017880, DCAR_017955, DCAR_018259, DCAR_020402,
DCAR_021405, DCAR_023251, DCAR_023425, DCAR_023798, DCAR_024193, DCAR_024630, DCAR_024962, DCAR_027255, DCAR_027484, DCAR_027861, DCAR_028124, DCAR_028721, DCAR_029328, DCAR_030432, DCAR_030433, DCAR_032209

Vacuolar protein sorting (16):
DCAR_001056, DCAR_001688, DCAR_003747, DCAR_003748, DCAR_004348, DCAR_011481, DCAR_012068, DCAR_015336, DCAR_016069, DCAR_021510, DCAR_021954, DCAR_023973, DCAR_026435, DCAR_028705, DCAR_028733, DCAR_028923

Tethering (136):
DCAR_009763, DCAR_025022, DCAR_000922, DCAR_010088, DCAR_028034, DCAR_020806, DCAR_003768, DCAR_014208, DCAR_013066, DCAR_006650, DCAR_011583, DCAR_023465, DCAR_031639, DCAR_017291, DCAR_018668, DCAR_014223, DCAR_008641, DCAR_004619, DCAR_030423, DCAR_026673, DCAR_021915, DCAR_010201, DCAR_015550, DCAR_004087, DCAR_019089,
DCAR_005759, DCAR_012354, DCAR_002240, DCAR_015257, DCAR_007532, DCAR_014187, DCAR_014120, DCAR_026498, DCAR_025064, DCAR_003179, DCAR_006660, DCAR_016209, DCAR_024222, DCAR_021119, DCAR_027818, DCAR_026380, DCAR_005280, DCAR_020694, DCAR_003478, DCAR_001377, DCAR_020855, DCAR_013817, DCAR_005680, DCAR_019802, DCAR_022533,
DCAR_031637, DCAR_019320, DCAR_009777, DCAR_014335, DCAR_026625, DCAR_011984, DCAR_012046, DCAR_019583, DCAR_015778, DCAR_005462, DCAR_007616, DCAR_030840, DCAR_011503, DCAR_019723, DCAR_003077, DCAR_005442, DCAR_001341, DCAR_006064, DCAR_004033, DCAR_024781, DCAR_024463, DCAR_004319, DCAR_021351, DCAR_013281, DCAR_021270,
DCAR_006417, DCAR_013119, DCAR_009724, DCAR_014400, DCAR_023564, DCAR_012906, DCAR_011750, DCAR_017614, DCAR_013954, DCAR_009320, DCAR_014009, DCAR_020805, DCAR_014832, DCAR_005760, DCAR_007040, DCAR_022122, DCAR_004311, DCAR_028745, DCAR_023996, DCAR_013156, DCAR_018754, DCAR_006212, DCAR_029269, DCAR_005930, DCAR_026891,
DCAR_013134, DCAR_023531, DCAR_012132, DCAR_017554, DCAR_028885, DCAR_021911, DCAR_015496, DCAR_013565, DCAR_004600, DCAR_006140, DCAR_012269, DCAR_004539, DCAR_025943, DCAR_011860, DCAR_028706, DCAR_012133, DCAR_028089, DCAR_029914, DCAR_008965, DCAR_031168, DCAR_031428, DCAR_006002, DCAR_012911, DCAR_015067, DCAR_027382,
DCAR_020428, DCAR_013079, DCAR_006252, DCAR_029472, DCAR_011423, DCAR_009270, DCAR_001533, DCAR_013322, DCAR_008337, DCAR_024855, DCAR_006486

Target membrane fusion (66):
DCAR_001327, DCAR_001735, DCAR_002337, DCAR_003793, DCAR_004284, DCAR_004515, DCAR_005411, DCAR_006211, DCAR_007026, DCAR_007335, DCAR_008241, DCAR_008314, DCAR_008622, DCAR_009730, DCAR_010596, DCAR_011078, DCAR_011775, DCAR_011799, DCAR_012210, DCAR_012634, DCAR_012946, DCAR_012949, DCAR_013103, DCAR_013472, DCAR_013483,
DCAR_014059, DCAR_014581, DCAR_015401, DCAR_016104, DCAR_016577, DCAR_016592, DCAR_016914, DCAR_017102, DCAR_017301, DCAR_017712, DCAR_017901, DCAR_018554, DCAR_018823, DCAR_018991, DCAR_019273, DCAR_019284, DCAR_019371, DCAR_019550, DCAR_020324, DCAR_020692, DCAR_020842, DCAR_021227, DCAR_022662, DCAR_023123, DCAR_023401,
DCAR_024230, DCAR_025386, DCAR_025951, DCAR_026016, DCAR_026949, DCAR_027283, DCAR_027377, DCAR_027441, DCAR_028547, DCAR_028550, DCAR_028551, DCAR_028731, DCAR_030348, DCAR_030532, DCAR_030764, DCAR_031175

MapMan bin: Vesicle trafficking > post-Golgi trafficking
Identifier: 22.3
Parent bin: Vesicle trafficking
Child terms with annotated genes: Vesicle trafficking > post-Golgi trafficking > clathrin coated vesicle (CCV) machinery (68); Vesicle trafficking > post-Golgi trafficking > coat protein recruiting (41); Vesicle trafficking > post-Golgi trafficking > vacuolar protein sorting (16); Vesicle trafficking > post-Golgi trafficking > vesicle tethering (136); Vesicle trafficking > post-Golgi trafficking > target membrane fusion (66)
